Acetoin degradation in Staphylococcus carnosus subsp. carnosus TM300

Class: Ketone degradation. Proteins placed by automatic annotation (unreviewed entries).

Other members. Genes: acuC (Sca_1340, B9DN80)
